A KEGG organism pathway
Organism: Streptococcus troglodytae (Prokaryotes > Bacteria > Bacilli > Streptococcus)
The steps and any description are KEGG's general ones. This genome's genes are matched to them by orthology.

Reactions
* 1-Acyl-sn-glycerol 3-phosphate => Phosphatidate. Phosphatidate + CoA <=> 1-Acyl-sn-glycerol 3-phosphate + Acyl-CoA (R02241, EC 2.3.1.51). Catalysed by 1-acyl-sn-glycerol-3-phosphate acyltransferase: SRT_15050.
* Acyl phosphate + sn-Glycerol 3-phosphate => 1-Acyl-sn-glycerol 3-phosphate. Acyl phosphate + sn-Glycerol 3-phosphate <=> 1-Acyl-sn-glycerol 3-phosphate + Orthophosphate (R12241, EC 2.3.1.275). Catalysed by acyl phosphate:glycerol-3-phosphate acyltransferase: SRT_08390.
* 1,2-Diacyl-sn-glycerol => Phosphatidate. ATP + 1,2-Diacyl-sn-glycerol <=> ADP + Phosphatidate (R02240, EC 2.7.1.107). Catalysed by diacylglycerol kinase (ATP): SRT_05750.
* Diglucosyldiacylglycerol => Glycerophosphoglycoglycerolipid. Phosphatidylglycerol + Diglucosyldiacylglycerol <=> 1,2-Diacyl-sn-glycerol + Glycerophosphoglycoglycerolipid (R05081, EC 2.7.8.20). Catalysed by lipoteichoic acid synthase: SRT_13610.
* Digalactosyl-diacylglycerol => 1,2-Diacyl-3-beta-D-galactosyl-sn-glycerol. Digalactosyl-diacylglycerol + H2O <=> 1,2-Diacyl-3-beta-D-galactosyl-sn-glycerol + D-Galactose (R04470, EC 3.2.1.22). Catalysed by alpha-galactosidase: agaL (SRT_12700).
* 1,2-Diacyl-sn-glycerol => 1,2-Diacyl-3-alpha-D-glucosyl-sn-glycerol. UDP-glucose + 1,2-Diacyl-sn-glycerol <=> UDP + 1,2-Diacyl-3-alpha-D-glucosyl-sn-glycerol (R10850, EC 2.4.1.337). Catalysed by 1,2-diacylglycerol 3-alpha-glucosyltransferase: SRT_05320.
* 1,2-Diacyl-3-alpha-D-glucosyl-sn-glycerol => alpha-Kojibiosyldiacylglycerol. UDP-glucose + 1,2-Diacyl-3-alpha-D-glucosyl-sn-glycerol <=> UDP + alpha-Kojibiosyldiacylglycerol (R05164, EC 2.4.1.208). Catalysed by 1,2-diacylglycerol-3-alpha-glucose alpha-1,2-glucosyltransferase: SRT_05310.
* alpha-Kojibiosyldiacylglycerol => Glycerophosphoglycoglycerolipid. Phosphatidylglycerol + alpha-Kojibiosyldiacylglycerol <=> 1,2-Diacyl-sn-glycerol + Glycerophosphoglycoglycerolipid (R10849, EC 2.7.8.20). Catalysed by lipoteichoic acid synthase: SRT_13610.
* Glycerol <=> Glycerone. Glycerol + NAD+ <=> Glycerone + NADH + H+ (R01034, EC 1.1.1.6). Catalysed by glycerol dehydrogenase: gldA (SRT_16200).
* Glycerone => Glycerone phosphate. Phosphoenolpyruvate + Glycerone <=> Pyruvate + Glycerone phosphate (R01012, EC 2.7.1.121). Catalysed by phosphoenolpyruvate---glycerone phosphotransferase subunit DhaK: dhaK (SRT_09980); phosphoenolpyruvate---glycerone phosphotransferase subunit DhaL: dhaL (SRT_09990), SRT_10000; phosphoenolpyruvate---glycerone phosphotransferase subunit DhaM: dhaM (SRT_10010).
* D-Glycerate => 2-Phospho-D-glycerate. D-Glycerate + ATP <=> 2-Phospho-D-glycerate + ADP (R08572, EC 2.7.1.165). Catalysed by glycerate 2-kinase: grk (SRT_08040).
* Acyl-[acyl-carrier protein] => Acyl phosphate. Acyl-[acyl-carrier protein] + Orthophosphate <=> Acyl phosphate + Acyl-carrier protein (R12240, EC 2.3.1.274). Catalysed by phosphate acyltransferase: plsX (SRT_00240).

The pathway described above: Glycerolipid metabolism - Streptococcus troglodytae
KEGG pathway strg00561
Class: Metabolism > Lipid metabolism
